Organism: Mus musculus
Source: Rat Genome Database disease ontology annotations
Evidence codes: ISO sequence orthology

Genes annotated directly (2):
- Acvr2b (activin receptor IIB): ISO PMID:21864452; ISO PMID:30622330; ISO PMID:9916847
- Lefty2 (left-right determination factor 2): ISO from ClinVar PMID:10053005

Disease: Left-Right Axis Malformations
Identifier: DOID:9004205
Parent terms: is a visceral heterotaxy
